Glycine biosynthesis in Halomonas heilongjiangensis

Class: Amino-acid biosynthesis. Proteins placed by automatic annotation (unreviewed entries).

Sub-pathway: glycine from L-serine
Step 1 of 1: glycine hydroxymethyltransferase (EC 2.1.2.1). Genes: glyA (C1H66_17120, A0A2N7TIJ4), glyA (C1H66_15450, A0A2N7TJK7)
  (6R)-5,10-methylene-5,6,7,8-tetrahydrofolate + glycine + H2O = (6S)-5,6,7,8-tetrahydrofolate + L-serine [RHEA:15481]
